Organism: Aidingimonas halophila. Proteins placed by automatic annotation (unreviewed entries).

Member: long-chain-acyl-CoA dehydrogenase (EC 1.3.8.8); medium-chain acyl-CoA dehydrogenase (EC 1.3.8.7). Genes: SAMN05443545_107288 (A0A1H3EYX8)
  a long-chain 2,3-saturated fatty acyl-CoA + oxidized [electron-transfer flavoprotein] + H(+) = a long-chain (2E)-enoyl-CoA + reduced [electron-transfer flavoprotein] [RHEA:17721]
  a medium-chain 2,3-saturated fatty acyl-CoA + oxidized [electron-transfer flavoprotein] + H(+) = a medium-chain (2E)-enoyl-CoA + reduced [electron-transfer flavoprotein] [RHEA:14477]
Member: acetyl-CoA C-acyltransferase (EC 2.3.1.16). Genes: fadA (SAMN05443545_106322, A0A1H3DKM2)
  an acyl-CoA + acetyl-CoA = a 3-oxoacyl-CoA + CoA [RHEA:21564]
Member: 3-hydroxyacyl-CoA dehydrogenase (EC 1.1.1.35). Genes: SAMN05443545_106323 (A0A1H3DN59)
  a (3S)-3-hydroxyacyl-CoA + NAD(+) = a 3-oxoacyl-CoA + NADH + H(+) [RHEA:22432]

Pathway: fatty acid beta-oxidation (lipid metabolism) in Aidingimonas halophila.
